# Carbohydrate metabolism > sucrose metabolism > triose-phosphate translocation

Organism: Digitaria exilis
Source: MapMan bin assignment (PLAZA 5.0)

Carbohydrate metabolism > sucrose metabolism > triose-phosphate translocation > triose phosphate:phosphate translocator (4):
Dexi3B01G0006830 Dexi3A01G0006840 Dexi5A01G0000310 Dexi5B01G0000300

Identifier: 3.1.1
Parent bin: Carbohydrate metabolism > sucrose metabolism
Child terms with annotated genes: Carbohydrate metabolism > sucrose metabolism > triose-phosphate translocation > triose phosphate:phosphate translocator (4)
